MapMan bin: Nucleotide metabolism > purines > catabolism > S-allantoin synthase (TTL)
Species: Lotus japonicus
Database: MapMan bin assignment (PLAZA 5.0)
Identifier: 6.1.5.6
Parent bin: Nucleotide metabolism > purines > catabolism

Genes assigned to this bin (1):
- Lj3g0019214
